CORO1A: predicted functional interactions
Reactome functional interaction network. Organism: Homo sapiens.

CORO1A has a predicted functional interaction (classifier score) with ACTR2 (0.92), AIF1 (0.92), ARHGAP15 (0.89), ARHGAP25 (0.88), BTK (0.93), C1QB (0.89), C1QC (0.89), CCR5 (0.93), CD180 (0.91), CD2 (0.95), CD37 (0.96), CD3E (0.94), CD6 (0.91), CD84 (0.89), CORO1B (0.94), CORO1C (0.96), CSF1R (0.90), CYBB (0.90), DOCK2 (0.93), FCER1G (0.88), FCGR1A (0.89), FGR (0.89), FMNL1 (0.92), GZMM (0.91), HAVCR2 (0.88), HCK (0.88), HLA-DPB1 (0.89), ICAM3 (0.92), ITGAL (0.88), ITGB2 (0.90), ITK (0.89), LCK (0.92), LILRB2 (0.89), LST1 (0.90), LY86 (0.90), MPEG1 (0.90), MYO1F (0.92), NCF1 (0.91), NCF4 (0.91), NCKAP1L (0.89), PARVG (0.90), PLEK (0.93), PTPRC (0.93), RAC2 (0.89), SASH3 (0.94), SIGLEC10 (0.88), SIRPG (0.93), SIT1 (0.93), SLA2 (0.89), SLAMF6 (0.91), SPN (0.94), TNFAIP8L2 (0.92), TYROBP (0.91), USP14 (0.89), WAS (0.93), ZAP70 (0.90).